MapMan bin: Protein homeostasis > ubiquitin-proteasome system > 26S proteasome > 20S core particle > beta-type components
Species: Oryza sativa Japonica Group
Database: MapMan bin assignment (MapMan store resource 541)
Identifier: 19.2.5.1.2
Parent bin: Protein homeostasis > ubiquitin-proteasome system > 26S proteasome > 20S core particle
Child terms with annotated genes: Protein homeostasis > ubiquitin-proteasome system > 26S proteasome > 20S core particle > beta-type components > component beta type-1 (2); Protein homeostasis > ubiquitin-proteasome system > 26S proteasome > 20S core particle > beta-type components > component beta type-2 (1); Protein homeostasis > ubiquitin-proteasome system > 26S proteasome > 20S core particle > beta-type components > component beta type-3 (2); Protein homeostasis > ubiquitin-proteasome system > 26S proteasome > 20S core particle > beta-type components > component beta type-4 (1); Protein homeostasis > ubiquitin-proteasome system > 26S proteasome > 20S core particle > beta-type components > component beta type-5 (1); Protein homeostasis > ubiquitin-proteasome system > 26S proteasome > 20S core particle > beta-type components > component beta type-6 (2); Protein homeostasis > ubiquitin-proteasome system > 26S proteasome > 20S core particle > beta-type components > component beta type-7 (1)

Protein homeostasis > ubiquitin-proteasome system > 26S proteasome > 20S core particle > beta-type components > component beta type-1 (2):
LOC4330861, LOC4340065

Protein homeostasis > ubiquitin-proteasome system > 26S proteasome > 20S core particle > beta-type components > component beta type-2 (1):
LOC4338009

Protein homeostasis > ubiquitin-proteasome system > 26S proteasome > 20S core particle > beta-type components > component beta type-3 (2):
LOC4328517, LOC4341637

Protein homeostasis > ubiquitin-proteasome system > 26S proteasome > 20S core particle > beta-type components > component beta type-4 (1):
LOC4333803

Protein homeostasis > ubiquitin-proteasome system > 26S proteasome > 20S core particle > beta-type components > component beta type-5 (1):
- LOC4340166 (proteasome subunit beta type-5-A)

Protein homeostasis > ubiquitin-proteasome system > 26S proteasome > 20S core particle > beta-type components > component beta type-6 (2):
LOC4346117, LOC4347507

Protein homeostasis > ubiquitin-proteasome system > 26S proteasome > 20S core particle > beta-type components > component beta type-7 (1):
- LOC4347573 (proteasome subunit beta type-4)
